Organism: Physcomitrium patens
Source: MapMan bin assignment (MapMan store resource 542)

Genes assigned to this bin (1):
- pp3c1_34400v3.1

MapMan bin: Coenzyme metabolism > tetrapyrrole biosynthesis > protoporphyrin IX formation > protoporphyrinogen IX oxidase
Identifier: 7.12.4.3
Parent bin: Coenzyme metabolism > tetrapyrrole biosynthesis > protoporphyrin IX formation
